Organism: Nymphaea colorata

Inferred computationally, by protein orthology, from the curated rice pathway; names of forms and residue numbers follow that pathway's proteins.

Steps (the source gives no order):

Reaction 1: Conversion of MPBQ to DMPBQ
Inputs: 2-methyl-6-phytyl-1,4-benzoquinone + AdoMet
Outputs: 2,3-dimethyl-6-phytyl-1,4-benzoquinone + AdoHcy
Takes place in: chloroplast stroma
Enzyme or catalyst: NC2G0054130 [chloroplast inner membrane], methyltransferase activity (EC 2.1.1)
Where:
  2-methyl-6-phytyl-1,4-benzoquinone = (R,R)-2-methyl-6-phytylhydroquinone
  AdoMet = S-adenosyl-L-methionine zwitterion
  2,3-dimethyl-6-phytyl-1,4-benzoquinone = (R,R)-2,3-dimethyl-6-phytylhydroquinone
  AdoHcy = S-adenosyl-L-homocysteine zwitterion

Reaction 2: Conversion of gamma-tocopherol to alpha-tocopherol
Inputs: AdoMet + gamma-tocopherol
Outputs: AdoHcy + alpha-tocopherol
Takes place in: chloroplast stroma
Where:
  alpha-tocopherol = (R,R,R)-alpha-tocopherol

Reaction 3: Conversion of delta-tocopherol to beta-tocopherol
Inputs: delta-tocopherol + AdoMet
Outputs: beta-tocopherol + AdoHcy
Takes place in: chloroplast stroma
Enzyme or catalyst: Homologues of delta-tocopherol methyltransferase, tocopherol C-methyltransferase activity (EC 2.1.1.95)
Where:
  Homologues of delta-tocopherol methyltransferase = any of NC4G0021150, NC12G0245330

Members (3): NC12G0245330, NC2G0054130, NC4G0021150

Pathway: Vitamin E biosynthesis
Plant Reactome R-NCO-1119287; GO: vitamin E biosynthetic process (GO:0010189)

Part of: Cofactor biosyntheses